Phenylalanine, tyrosine and tryptophan biosynthesis in unclassified Eggerthellaceae (metagenomic species pangenome msp_1557)
Subsystem of Gut microbiome atlas model msp_1557, a genome-scale metabolic model of unclassified Eggerthellaceae (metagenomic species pangenome msp_1557). It holds 11 reactions.
The model file names no subsystems; reactions are grouped by the subsystem or pathway that their identifiers have in BiGG, VMH, KEGG or MetaCyc, so a group may be only a fragment of its pathway.

- H+ + Pretyrosine => H2O + CO2 + L-Phenylalanine in the cytosol. L-Arogenate hydro-lyase (decarboxylating) (EC 4.2.1.51, 4.2.1.91), no gene assigned.
- H2O + Phosphoenolpyruvate + D-Erythrose4-phosphate => Phosphate + H+ + DAHP in the cytosol. Phosphoenolpyruvate:D-erythrose-4-phosphate (EC 2.5.1.54, 4.1.2.15), no gene assigned.
- DAHP => Phosphate + H+ + 5-Dehydroquinate in the cytosol. 2-Dehydro-3-deoxy-D-arabino-heptonate 7-phosphate phosphate-lyase (EC 4.2.3.4, 4.6.1.3), no gene assigned.
- 5-Dehydroquinate => H2O + 3-Dehydroshikimate in the cytosol. 3-Dehydroquinate hydro-lyase (EC 4.2.1.10), no gene assigned.
- NADP + Shikimate <=> NADPH + H+ + 3-Dehydroshikimate in the cytosol. Shikimate:NADP+ 5-oxidoreductase (EC 1.1.1.25, 1.1.1.282), no gene assigned.
- ATP + Shikimate => ADP + 3-phosphoshikimate in the cytosol. ATP:shikimate 3-phosphotransferase (EC 2.7.1.71), no gene assigned.
- Phosphoenolpyruvate + 3-phosphoshikimate <=> Phosphate + H+ + 5-O--1-Carboxyvinyl-3-phosphoshikimate in the cytosol. Phosphoenolpyruvate:3-phosphoshikimate (EC 2.5.1.19), no gene assigned.
- 5-O--1-Carboxyvinyl-3-phosphoshikimate => Phosphate + H+ + Chorismate in the cytosol. 5-O-(1-Carboxyvinyl)-3-phosphoshikimate phosphate-lyase (EC 4.2.3.5), no gene assigned.
- Chorismate => Prephenate in the cytosol. Chorismate pyruvatemutase (EC 5.4.99.5), no gene assigned.
- H+ + Prephenate => H2O + CO2 + Phenylpyruvate in the cytosol. Prephenate hydro-lyase (decarboxylating) (EC 4.2.1.51, 4.2.1.91), no gene assigned.
- NAD + Prephenate => NADH + CO2 + p-hydroxyphenylpyruvate in the cytosol. Prephenate:NAD+ oxidoreductase(decarboxylating) (EC 1.3.1.12, 1.3.1.43, 1.3.1.52), no gene assigned.